AGORA2 Pseudoxanthomonas mexicana CCH9 G4: Citric acid cycle
Organism: Pseudoxanthomonas mexicana CCH9 G4
18 reactions and 17 genes.
Reactions are grouped by the subsystem they have in other AGORA2 strains.

reaction | equation | compartment | EC | gene rule | PMID
SUCD4: succinate dehyrdogenase | FADH2 + Ubiquinone-8 ⇌ FAD + Ubiquinol-8 | cytoplasm | 1.3.99.1 | (AX730_RS07170 and AX730_RS07175) or AX730_RS07185 or AX730_RS07180 | -
3CARLPDH: 3-Carboxy-1-hydroxypropyl-ThPP:lipoamide | 3-Carboxy-1-hydroxypropyl-ThPP + lipoamide ⇌ S-Succinyldihydrolipoamide + Thiamine diphosphate | cytoplasm | 1.2.4.2 | AX730_RS09600 | -
r0163c: 2-oxoglutarate dehydrogenase | 2-Oxoglutarate + H+ + Thiamine diphosphate → 3-Carboxy-1-hydroxypropyl-ThPP + CO2 | cytoplasm | 1.2.4.2 | AX730_RS09600 | -
ACONTa: aconitase (half-reaction A, Citrate hydro-lyase) | Citrate ⇌ cis-Aconitate + H2O | cytoplasm | 4.2.1.3 | AX730_RS02915 or (AX730_RS02900 and AX730_RS02900) | -
ACONTb: aconitase (half-reaction B, Isocitrate hydro-lyase) | cis-Aconitate + H2O ⇌ Isocitrate | cytoplasm | 4.2.1.3 | AX730_RS02915 or (AX730_RS02900 and AX730_RS02900) | -
ICDHx: isocitrate dehydrogenase NAD | Isocitrate + NAD+ ⇌ 2-Oxoglutarate + CO2 + NADH | cytoplasm | 1.1.1.41 | AX730_RS11810 | -
ICDHy: Isocitrate Dehydrogenase (NADP) | Isocitrate + NADP+ → 2-Oxoglutarate + CO2 + NADPH | cytoplasm | 1.1.1.42 | - | -
ICL: Isocitrate lyase | Isocitrate → glyoxylate + Succinate | cytoplasm | 4.1.3.1 | AX730_RS17745 | -
SUCD1: succinate dehydrogenase | FAD + Succinate ⇌ FADH2 + Fumarate | cytoplasm | 1.3.5.2 | AX730_RS07185 or AX730_RS07180 or (unknown gene and AX730_RS07175 and AX730_RS07170) | -
FRD2: fumarate reductase | Fumarate + Menaquinol 8 → Menaquinone 8 + Succinate | cytoplasm | 1.3.99.1 | AX730_RS07175 or unknown genes and AX730_RS07180 and unknown gene and AX730_RS07185 and unknown gene) or (AX730_RS07170 and AX730_RS07175) | -
SUCDi: succinate dehydrogenase (irreversible) | Ubiquinone-8 + Succinate → Fumarate + Ubiquinol-8 | cytoplasm | 1.3.5.2 | AX730_RS07175 or unknown genes and AX730_RS07185 and unknown gene and AX730_RS07180 and unknown gene) or (AX730_RS07170 and AX730_RS07175) | -
FRD3: fumarate reductase | 2-Demethylmenaquinol 8 + Fumarate → 2-Demethylmenaquinone 8 + Succinate | cytoplasm | 1.3.99.1 | AX730_RS07175 or unknown genes and AX730_RS07180 and AX730_RS07185 and unknown genes or (AX730_RS07175 and AX730_RS07170) | -
SUCOAS: succinyl-CoA synthetase (ADP-forming) | ATP + CoA + Succinate ⇌ ADP + phosphate + Succinyl-CoA | cytoplasm | 6.2.1.5 | AX730_RS14525 and AX730_RS14520 | -
r0556ci: succinyl-CoA:enzyme N6-(dihydrolipoyl)lysine S-succinyltransferase, irreversible | dihydrolipoamide + Succinyl-CoA → S-Succinyldihydrolipoamide + CoA | cytoplasm | - | AX730_RS09595 | -
FUM: Fumarase | Fumarate + H2O ⇌ L-malate | cytoplasm | 4.2.1.2 | AX730_RS07295 or AX730_RS09630 | -
MDH: Malate Dehydrogenase | L-malate + NAD+ ⇌ H+ + NADH + Oxaloacetate | cytoplasm | 1.1.1.299, 1.1.1.37 | AX730_RS04050 | -
CS: citrate synthase | Acetyl-CoA + H2O + Oxaloacetate → Citrate + CoA + H+ | cytoplasm | 2.3.3.1, 2.3.3.16, 2.3.3.3 | - | -
OAASr: Oxaloacetate synthase, reversible | Citrate + CoA + H+ ⇌ Acetyl-CoA + H2O + Oxaloacetate | cytoplasm | 2.3.3.1, 2.3.3.3, 4.1.3.7 | AX730_RS09835 or AX730_RS04035 | -